Pathway: Arachidonic acid metabolism - Triticum dicoccoides (wild emmer wheat)
KEGG pathway tdc00590
Organism: Triticum dicoccoides (wild emmer wheat) (Eukaryotes > Plants > Monocots > Grass family)
Projected from a reference pathway through KEGG orthologs, so not all of it need apply to this organism.
Class: Metabolism > Lipid metabolism

## Reactions
* Phosphatidylcholine <=> Arachidonate. Phosphatidylcholine + H2O <=> 1-Acyl-sn-glycero-3-phosphocholine + Arachidonate (R01317, EC 3.1.1.4). Catalysed by secretory phospholipase A2: 119286921, 119294787; TAG lipase / steryl ester hydrolase / phospholipase A2 / LPA acyltransferase: 119269081, 119277071, 119303738, 119312420.
* Prostaglandin H2 <=> Prostaglandin E2 (R02265, EC 5.3.99.3). Catalysed by microsomal prostaglandin-E synthase 2: 119352999, 119362061.
* Prostaglandin E2 => Prostaglandin F2alpha. Prostaglandin F2alpha + NADP+ <=> Prostaglandin E2 + NADPH + H+ (R02581, EC 1.1.1.184, 1.1.1.189). Catalysed by carbonyl reductase 1: 119270208, 119278271, 119317062, 119326241, 119355611, 119364776.
* Leukotriene A4 => Leukotriene B4. Leukotriene A4 + H2O <=> Leukotriene B4 (R03057, EC 3.3.2.6). Catalysed by leukotriene-A4 hydrolase: 119303794, 119312493.
* Leukotriene C4 => Leukotriene D4. Leukotriene C4 + H2O <=> Leukotriene D4 + L-Glutamate (R09875, EC 3.4.19.14). Catalysed by gamma-glutamyltranspeptidase / glutathione hydrolase / leukotriene-C4 hydrolase: 119266988, 119271881, 119274787, 119355356, 119364479.
* 14,15-EET => 14,15-DHET. 14,15-EET + H2O <=> 14,15-DHET (R07108, EC 3.3.2.10). Catalysed by soluble epoxide hydrolase / lipid-phosphate phosphatase: 119283936.
* 11,12-EET => 11,12-DHET. 11,12-EET + H2O <=> 11,12-DHET (R07109, EC 3.3.2.10). Catalysed by soluble epoxide hydrolase / lipid-phosphate phosphatase: 119283936.
* 8,9-EET => 8,9-DHET. 8,9-EET + H2O <=> 8,9-DHET (R07110, EC 3.3.2.10). Catalysed by soluble epoxide hydrolase / lipid-phosphate phosphatase: 119283936.
* 5,6-EET => 5,6-DHET. 5,6-EET + H2O <=> 5,6-DHET (R07111, EC 3.3.2.10). Catalysed by soluble epoxide hydrolase / lipid-phosphate phosphatase: 119283936.
